# Chromatin organisation > post-translational histone modification > PRC1 bifunctional histone ubiquitination and methylation reader complex > associated factors > regulatory protein (VAL)

Organism: Lotus japonicus
Source: MapMan bin assignment (PLAZA 5.0)

Genes assigned to this bin (4):
- Lj3g0024939
- Lj6g0000203
- Lj6g0008648
- LjContig00141g0014835

Identifier: 12.3.6.2.3
Parent bin: Chromatin organisation > post-translational histone modification > PRC1 bifunctional histone ubiquitination and methylation reader complex > associated factors
